# Protein homeostasis > protein quality control > ER Quality Control (ERQC) machinery > BiP chaperone system > ERdj3B-BiP-SDF2 chaperone complex

Organism: Malus domestica
Source: MapMan bin assignment (PLAZA 5.0)

Protein homeostasis > protein quality control > ER Quality Control (ERQC) machinery > BiP chaperone system > ERdj3B-BiP-SDF2 chaperone complex > chaperone component BiP (6):
MD03G1201700, MD03G1201800, MD09G1212600, MD09G1213000, MD09G1213700, MD11G1218900

Protein homeostasis > protein quality control > ER Quality Control (ERQC) machinery > BiP chaperone system > ERdj3B-BiP-SDF2 chaperone complex > co-chaperone component ERdj3a (2):
MD03G1297000 MD11G1316600

Protein homeostasis > protein quality control > ER Quality Control (ERQC) machinery > BiP chaperone system > ERdj3B-BiP-SDF2 chaperone complex > component SDF2 (2):
- MD15G1038400
- MD08G1057800

Identifier: 19.1.1.2.1
Parent bin: Protein homeostasis > protein quality control > ER Quality Control (ERQC) machinery > BiP chaperone system
Child terms with annotated genes: Protein homeostasis > protein quality control > ER Quality Control (ERQC) machinery > BiP chaperone system > ERdj3B-BiP-SDF2 chaperone complex > chaperone component BiP (6); Protein homeostasis > protein quality control > ER Quality Control (ERQC) machinery > BiP chaperone system > ERdj3B-BiP-SDF2 chaperone complex > co-chaperone component ERdj3a (2); Protein homeostasis > protein quality control > ER Quality Control (ERQC) machinery > BiP chaperone system > ERdj3B-BiP-SDF2 chaperone complex > component SDF2 (2)
